Pathway: Arginine and proline metabolism - Paenibacillus protaetiae
KEGG pathway pprt00330
Organism: Paenibacillus protaetiae (Prokaryotes > Bacteria > Bacilli > Paenibacillus)
Projected from a reference pathway through KEGG orthologs, so not all of it need apply to this organism.
Class: Metabolism > Amino acid metabolism

[Proline metabolism (module M00972, complete in this genome)]
Step 1: L-Ornithine <=> L-Glutamate 5-semialdehyde. L-Ornithine + 2-Oxoglutarate <=> L-Glutamate 5-semialdehyde + L-Glutamate (R00667, EC 2.6.1.13). Catalysed by ornithine--oxo-acid transaminase: ET464_08745.
Step 2: L-Glutamate 5-semialdehyde <=> (S)-1-Pyrroline-5-carboxylate. L-Glutamate 5-semialdehyde <=> (S)-1-Pyrroline-5-carboxylate + H2O (R03314). Non-enzymatic.
Step 3: (S)-1-Pyrroline-5-carboxylate <=> L-Proline. L-Proline + NAD+ <=> (S)-1-Pyrroline-5-carboxylate + NADH + H+ (R01248, EC 1.5.1.2). Catalysed by pyrroline-5-carboxylate reductase: ET464_06635. Alternatively: L-Proline + NADP+ <=> (S)-1-Pyrroline-5-carboxylate + NADPH + H+ (R01251, EC 1.5.1.2). Catalysed by pyrroline-5-carboxylate reductase: ET464_06635.
Step 4: L-Proline => (S)-1-Pyrroline-5-carboxylate. L-Proline + Quinone <=> (S)-1-Pyrroline-5-carboxylate + Hydroquinone (R01253, EC 1.5.5.2). Catalysed by proline dehydrogenase: ET464_12870.

[Proline biosynthesis, glutamate => proline (module M00015, complete in this genome)]
Step 1: L-Glutamate => L-Glutamyl 5-phosphate. ATP + L-Glutamate <=> ADP + L-Glutamyl 5-phosphate (R00239, EC 2.7.2.11). Catalysed by glutamate 5-kinase: ET464_06625.
Step 2: L-Glutamyl 5-phosphate => L-Glutamate 5-semialdehyde. L-Glutamate 5-semialdehyde + Orthophosphate + NADP+ <=> L-Glutamyl 5-phosphate + NADPH + H+ (R03313, EC 1.2.1.41). Catalysed by glutamate-5-semialdehyde dehydrogenase: ET464_06630.
Step 3: L-Glutamate 5-semialdehyde <=> (S)-1-Pyrroline-5-carboxylate. L-Glutamate 5-semialdehyde <=> (S)-1-Pyrroline-5-carboxylate + H2O (R03314). Non-enzymatic.
Step 4: (S)-1-Pyrroline-5-carboxylate <=> L-Proline. Reaction R01251 (ET464_06635), as in step 3 of module M00972.

[Polyamine biosynthesis, arginine => agmatine => putrescine => spermidine (module M00133, partly present)]
Step 1: L-Arginine => Agmatine. L-Arginine <=> Agmatine + CO2 (R00566, EC 4.1.1.19). Catalysed by arginine decarboxylase: ET464_02825.
Step 2: Agmatine => Putrescine. Reaction R01157. No gene is listed for this step.
Step 3: New starting compound: S-Adenosyl-L-methionine => S-Adenosylmethioninamine. S-Adenosyl-L-methionine + H+ <=> S-Adenosylmethioninamine + CO2 (R00178, EC 4.1.1.50). Catalysed by S-adenosylmethionine decarboxylase: speD (ET464_17980), ET464_00840.
Step 4: S-Adenosylmethioninamine + Putrescine => Spermidine. S-Adenosylmethioninamine + Putrescine <=> 5'-Methylthioadenosine + Spermidine (R01920, EC 2.5.1.16). Catalysed by spermidine synthase: ET464_14145.

[GABA biosynthesis, eukaryotes, putrescine => GABA (module M00135, partly present)]
Step 1: Putrescine => N-Acetylputrescine. Reaction R01156. No gene is listed for this step.
Step 2: N-Acetylputrescine => N4-Acetylaminobutanal. N-Acetylputrescine + H2O + Oxygen <=> N4-Acetylaminobutanal + Ammonia + Hydrogen peroxide (R04025, EC 1.4.3.4). Catalysed by monoamine oxidase: ET464_01720.
Step 3: N4-Acetylaminobutanal => 4-Acetamidobutanoate. N4-Acetylaminobutanal + NAD+ + H2O <=> 4-Acetamidobutanoate + NADH + H+ (R05050, EC 1.2.1.3). Catalysed by aldehyde dehydrogenase (NAD+): ET464_04485.
Step 4: 4-Acetamidobutanoate => 4-Aminobutanoate. Reaction R01987. No gene is listed for this step.

[Further reactions]
  L-Glutamate 5-semialdehyde => L-Glutamate. L-Glutamate 5-semialdehyde + NADP+ + H2O <=> L-Glutamate + NADPH + H+ (R13148, EC 1.2.1.88). Catalysed by 1-pyrroline-5-carboxylate dehydrogenase: pruA (ET464_11665).
  L-Arginine => L-Ornithine. L-Arginine + H2O <=> L-Ornithine + Urea (R00551, EC 3.5.3.1). Catalysed by arginase: rocF (ET464_02465).
  N(omega)-Hydroxyarginine => Nitric oxide. 2 N(omega)-Hydroxyarginine + Reduced flavodoxin + 2 Oxygen <=> 2 L-Citrulline + 2 Nitric oxide + Oxidized flavodoxin + 2 H2O (R11713, EC 1.14.14.47). Catalysed by nitric-oxide synthase, bacterial: ET464_04185.
  4-Guanidinobutanamide => 4-Guanidinobutanoate. 4-Guanidinobutanamide + H2O <=> 4-Guanidinobutanoate + Ammonia (R03180, EC 3.5.1.4). Catalysed by amidase: ET464_08560, ET464_15470.
  L-Arginine => N(omega)-Hydroxyarginine. 2 L-Arginine + 2 Reduced flavodoxin + 2 Oxygen <=> 2 N(omega)-Hydroxyarginine + 2 Oxidized flavodoxin + 2 H2O (R11712, EC 1.14.14.47). Catalysed by nitric-oxide synthase, bacterial: ET464_04185.
  Agmatine => N-Carbamoylputrescine. Agmatine + H2O <=> N-Carbamoylputrescine + Ammonia (R01416, EC 3.5.3.12). Catalysed by agmatine deiminase: ET464_15730.
  4-Aminobutyraldehyde => 4-Aminobutanoate. 4-Aminobutyraldehyde + NADP+ + H2O <=> 4-Aminobutanoate + NADPH + H+ (R01986, EC 1.2.1.3). Catalysed by aldehyde dehydrogenase (NAD+): ET464_04485.
  4-Aminobutyraldehyde => 4-Aminobutanoate. 4-Aminobutyraldehyde + NAD+ + H2O <=> 4-Aminobutanoate + NADH + H+ (R02549, EC 1.2.1.3). Catalysed by aldehyde dehydrogenase (NAD+): ET464_04485.
  Agmatine => N1-[(S)-3-amino-3-carboxypropyl]agmatine. N1-[(S)-3-amino-3-carboxypropyl]agmatine + NADP+ + H2O <=> Agmatine + L-Aspartate 4-semialdehyde + NADPH + H+ (R13291, EC 1.5.1.55). Catalysed by carboxyaminopropylagmatine dehydrogenase: ET464_15390.
  N1-[(S)-3-amino-3-carboxypropyl]agmatine => N1-(3-Aminopropyl)agmatine. N1-[(S)-3-amino-3-carboxypropyl]agmatine <=> N1-(3-Aminopropyl)agmatine + CO2 (R13284, EC 4.1.1.127). Catalysed by carboxyaminopropylagmatine decarboxylase: nspC (ET464_15385).
  Creatinine <=> Creatine. Creatinine + H2O <=> Creatine (R01884, EC 3.5.2.10). Catalysed by creatinine amidohydrolase: ET464_08555.
  Creatinine => N-Methylhydantoin. Creatinine + H2O <=> N-Methylhydantoin + Ammonia (R02922, EC 3.5.4.21). Catalysed by cytosine/creatinine deaminase: ET464_08545.
  L-Glutamate 5-semialdehyde => L-Glutamate. L-Glutamate 5-semialdehyde + NAD+ + H2O <=> L-Glutamate + NADH + H+ (R00245, EC 1.2.1.88). Catalysed by 1-pyrroline-5-carboxylate dehydrogenase: pruA.
  (S)-1-Pyrroline-5-carboxylate => L-Glutamate. (S)-1-Pyrroline-5-carboxylate + NAD+ + 2 H2O <=> L-Glutamate + NADH + H+ (R00707, EC 1.2.1.88). Catalysed by 1-pyrroline-5-carboxylate dehydrogenase: pruA.
  L-Proline => Hydroxyproline. L-Proline + 2-Oxoglutarate + Oxygen <=> Hydroxyproline + Succinate + CO2 (R01252, EC 1.14.11.2). Catalysed by prolyl 4-hydroxylase: ET464_05405.
  L-1-Pyrroline-3-hydroxy-5-carboxylate => Hydroxyproline. Hydroxyproline + NAD+ <=> L-1-Pyrroline-3-hydroxy-5-carboxylate + NADH + H+ (R03291, EC 1.5.1.2). Catalysed by pyrroline-5-carboxylate reductase: ET464_06635.
  L-1-Pyrroline-3-hydroxy-5-carboxylate => Hydroxyproline. Hydroxyproline + NADP+ <=> L-1-Pyrroline-3-hydroxy-5-carboxylate + NADPH + H+ (R03293, EC 1.5.1.2). Catalysed by pyrroline-5-carboxylate reductase: ET464_06635.
  L-4-Hydroxyglutamate semialdehyde => L-erythro-4-Hydroxyglutamate. L-erythro-4-Hydroxyglutamate + NADH + H+ <=> L-4-Hydroxyglutamate semialdehyde + NAD+ + H2O (R05051, EC 1.2.1.88). Catalysed by 1-pyrroline-5-carboxylate dehydrogenase: pruA.
  L-1-Pyrroline-3-hydroxy-5-carboxylate => L-erythro-4-Hydroxyglutamate. L-1-Pyrroline-3-hydroxy-5-carboxylate + NAD+ + 2 H2O <=> L-erythro-4-Hydroxyglutamate + NADH + H+ (R04444, EC 1.2.1.88). Catalysed by 1-pyrroline-5-carboxylate dehydrogenase: pruA.
  L-1-Pyrroline-3-hydroxy-5-carboxylate => L-erythro-4-Hydroxyglutamate. L-1-Pyrroline-3-hydroxy-5-carboxylate + NADP+ + 2 H2O <=> L-erythro-4-Hydroxyglutamate + NADPH + H+ (R04445, EC 1.2.1.88). Catalysed by 1-pyrroline-5-carboxylate dehydrogenase: pruA.
  Peptide => L-Proline. Peptide + H2O <=> L-Proline + Peptide (R00135, EC 3.4.11.5). Catalysed by proline iminopeptidase: ET464_17695.

[Modules complete in this genome]
  Proline biosynthesis, glutamate => proline (M00015)
  Proline degradation, proline => glutamate (M00970)
  Proline metabolism (M00972)
